Protein biosynthesis > ribosome biogenesis > large ribosomal subunit (LSU) > LSU processome > pre-60S ribosomal subunit nuclear assembly > assembly factor (EBP2)
Micromonas commoda, MapMan bin assignment (PLAZA 5.0)

Identifier: 17.1.2.2.1.5
Parent bin: Protein biosynthesis > ribosome biogenesis > large ribosomal subunit (LSU) > LSU processome > pre-60S ribosomal subunit nuclear assembly

Genes assigned to this bin (1):
- MCO16G303
